Coenzyme metabolism > iron-sulfur cluster assembly machinery > plastidial SUF system > transfer phase > redox-dependent regulator (BolA4)
Brassica napus, MapMan bin assignment (PLAZA 5.0)

Identifier: 7.11.1.2.5
Parent bin: Coenzyme metabolism > iron-sulfur cluster assembly machinery > plastidial SUF system > transfer phase

Genes assigned to this bin (4):
- A03p08420
- A10p21840
- C09p59590
- C03p09820
